Organism: Zoysia pacifica
Source: PlantRegMap (part 2 of 19)

Genes with the motif in their promoter, continued:
Zpz_sc00423.1.g00180.1.sm.mk, Zpz_sc01610.1.g00060.1.sm.mk, Zpz_sc06412.1.g00030.1.am.mk, Zpz_sc00263.1.g00130.1.sm.mkhc, Zpz_sc01952.1.g00130.1.am.mk, Zpz_sc01828.1.g00130.1.am.mkhc, Zpz_sc00290.1.g00210.1.sm.mk, Zpz_sc00375.1.g00330.1.sm.mkhc, Zpz_sc00040.1.g00540.1.sm.mk, Zpz_sc04280.1.g00070.1.sm.mk, Zpz_sc00048.1.g00380.1.am.mk, Zpz_sc00894.1.g00010.1.am.mk, Zpz_sc04151.1.g00050.1.am.mk, Zpz_sc00024.1.g00110.1.sm.mkhc, Zpz_sc00483.1.g00380.1.am.mkhc, Zpz_sc01653.1.g00200.1.am.mk, Zpz_sc01984.1.g00010.1.am.mk, Zpz_sc00606.1.g00140.1.sm.mkhc, Zpz_sc01046.1.g00010.1.am.mk, Zpz_sc00034.1.g00390.1.am.mk, Zpz_sc00097.1.g00590.1.sm.mkhc, Zpz_sc04473.1.g00010.1.am.mk, Zpz_sc00183.1.g00290.1.sm.mkhc, Zpz_sc01307.1.g00180.1.am.mkhc, Zpz_sc05152.1.g00020.1.am.mk,
Zpz_sc02490.1.g00010.1.am.mk, Zpz_sc00318.1.g00300.1.am.mk, Zpz_sc07758.1.g00010.1.am.mk, Zpz_sc00719.1.g00080.1.am.mk, Zpz_sc00951.1.g00180.1.sm.mkhc, Zpz_sc00935.1.g00130.1.sm.mk, Zpz_sc00803.1.g00040.1.sm.mk, Zpz_sc00610.1.g00130.1.sm.mkhc, Zpz_sc02290.1.g00020.1.sm.mkhc, Zpz_sc03266.1.g00100.1.am.mk, Zpz_sc01397.1.g00100.1.sm.mkhc, Zpz_sc01650.1.g00010.1.sm.mk, Zpz_sc00252.1.g00080.1.sm.mkhc, Zpz_sc00369.1.g00180.1.am.mkhc, Zpz_sc01168.1.g00050.1.am.mk, Zpz_sc00347.1.g00270.1.am.mk, Zpz_sc02407.1.g00020.1.am.mk, Zpz_sc00260.1.g00160.1.sm.mkhc, Zpz_sc00358.1.g00340.1.sm.mk, Zpz_sc00101.1.g00150.1.am.mk, Zpz_sc04180.1.g00010.1.am.mk, Zpz_sc00232.1.g00280.1.sm.mk, Zpz_sc00035.1.g00320.1.sm.mkhc, Zpz_sc00083.1.g00180.1.sm.mk, Zpz_sc01462.1.g00040.1.am.mk,
Zpz_sc02332.1.g00030.1.am.mk, Zpz_sc04432.1.g00030.1.am.mk, Zpz_sc00047.1.g00030.1.sm.mk, Zpz_sc00932.1.g00170.1.am.mk, Zpz_sc01920.1.g00070.1.sm.mk, Zpz_sc00045.1.g00780.1.am.mk, Zpz_sc00210.1.g00310.1.sm.mk, Zpz_sc03154.1.g00050.1.sm.mk, Zpz_sc00194.1.g00660.1.am.mk, Zpz_sc02997.1.g00100.1.sm.mk, Zpz_sc02576.1.g00020.1.am.mkhc, Zpz_sc02491.1.g00090.1.sm.mk, Zpz_sc00835.1.g00210.1.sm.mk, Zpz_sc02529.1.g00030.1.am.mk, Zpz_sc00346.1.g00010.1.sm.mk, Zpz_sc00871.1.g00090.1.sm.mk, Zpz_sc01188.1.g00050.1.am.mk, Zpz_sc00449.1.g00130.1.sm.mkhc, Zpz_sc00002.1.g01280.1.am.mk, Zpz_sc00859.1.g00140.1.sm.mkhc, Zpz_sc00492.1.g00050.1.am.mk, Zpz_sc00012.1.g00600.1.am.mk, Zpz_sc05092.1.g00010.1.sm.mkhc, Zpz_sc00208.1.g00320.1.sm.mk, Zpz_sc00086.1.g00120.1.am.mk,
Zpz_sc01085.1.g00190.1.sm.mkhc, Zpz_sc00368.1.g00140.1.sm.mk, Zpz_sc01679.1.g00090.1.es.mkhc, Zpz_sc00181.1.g00400.1.sm.mk, Zpz_sc08092.1.g00010.1.am.mk, Zpz_sc00847.1.g00090.1.am.mk, Zpz_sc02097.1.g00030.1.sm.mk, Zpz_sc04010.1.g00070.1.am.mk, Zpz_sc01279.1.g00120.1.am.mk, Zpz_sc00314.1.g00330.1.am.mk, Zpz_sc01969.1.g00090.1.am.mk, Zpz_sc04600.1.g00040.1.es.mkhc, Zpz_sc00395.1.g00330.1.am.mk, Zpz_sc02258.1.g00100.1.sm.mkhc, Zpz_sc00928.1.g00180.1.sm.mkhc, Zpz_sc00210.1.g00230.1.sm.mkhc, Zpz_sc00884.1.g00030.1.am.mk, Zpz_sc00712.1.g00150.1.sm.mkhc, Zpz_sc03534.1.g00080.1.sm.mk, Zpz_sc03093.1.g00060.1.am.mk, Zpz_sc00064.1.g00300.1.am.mk, Zpz_sc00965.1.g00120.1.am.mk, Zpz_sc01803.1.g00060.1.sm.mkhc, Zpz_sc06869.1.g00020.1.sm.mk, Zpz_sc01098.1.g00010.1.sm.mkhc,
Zpz_sc01637.1.g00100.1.am.mk, Zpz_sc01190.1.g00270.1.am.mk, Zpz_sc01189.1.g00140.1.am.mk, Zpz_sc01401.1.g00030.1.sm.mk, Zpz_sc00127.1.g00630.1.am.mkhc, Zpz_sc00967.1.g00040.1.am.mk, Zpz_sc03282.1.g00100.1.am.mk, Zpz_sc03472.1.g00030.1.am.mk, Zpz_sc00024.1.g00300.1.am.mk, Zpz_sc01925.1.g00130.1.sm.mk, Zpz_sc00383.1.g00050.1.am.mk, Zpz_sc00040.1.g00240.1.sm.mk, Zpz_sc04018.1.g00020.1.am.mk, Zpz_sc02331.1.g00020.1.am.mk, Zpz_sc00511.1.g00120.1.sm.mk, Zpz_sc04475.1.g00040.1.am.mk, Zpz_sc00585.1.g00210.1.am.mk, Zpz_sc01542.1.g00020.1.am.mk, Zpz_sc06576.1.g00010.1.am.mk, Zpz_sc06429.1.g00010.1.am.mk, Zpz_sc03003.1.g00030.1.am.mkhc, Zpz_sc01253.1.g00140.1.am.mk, Zpz_sc00984.1.g00040.1.sm.mk, Zpz_sc00110.1.g00110.1.am.mkhc, Zpz_sc02998.1.g00020.1.sm.mk,
Zpz_sc05386.1.g00030.1.am.mk, Zpz_sc03612.1.g00010.1.sm.mkhc, Zpz_sc03897.1.g00040.1.am.mkhc, Zpz_sc00096.1.g00590.1.am.mkhc, Zpz_sc00003.1.g00170.1.am.mk, Zpz_sc03402.1.g00010.1.sm.mk, Zpz_sc00491.1.g00160.1.am.mk, Zpz_sc00084.1.g00200.1.am.mk, Zpz_sc00014.1.g00110.1.am.mk, Zpz_sc00194.1.g00130.1.sm.mkhc, Zpz_sc01160.1.g00130.1.sm.mk, Zpz_sc02135.1.g00010.1.am.mk, Zpz_sc01095.1.g00180.1.am.mk, Zpz_sc00645.1.g00320.1.am.mk, Zpz_sc05396.1.g00020.1.am.mk, Zpz_sc00747.1.g00050.1.am.mk, Zpz_sc00522.1.g00020.1.sm.mk, Zpz_sc01387.1.g00120.1.am.mkhc, Zpz_sc02952.1.g00050.1.am.mk, Zpz_sc02863.1.g00020.1.sm.mkhc, Zpz_sc00304.1.g00070.1.sm.mk, Zpz_sc02479.1.g00050.1.am.mkhc, Zpz_sc00902.1.g00120.1.sm.mk, Zpz_sc00324.1.g00140.1.am.mkhc, Zpz_sc06469.1.g00010.1.am.mk,
Zpz_sc00378.1.g00220.1.am.mk, Zpz_sc04926.1.g00010.1.am.mk, Zpz_sc02132.1.g00080.1.am.mk, Zpz_sc00091.1.g00120.1.am.mk, Zpz_sc02110.1.g00140.1.am.mk, Zpz_sc00174.1.g00030.1.am.mk, Zpz_sc00350.1.g00030.1.am.mk, Zpz_sc02362.1.g00150.1.sm.mkhc, Zpz_sc02414.1.g00080.1.sm.mk, Zpz_sc01603.1.g00060.1.sm.mkhc, Zpz_sc00980.1.g00140.1.sm.mkhc, Zpz_sc00124.1.g00460.1.am.mk, Zpz_sc00777.1.g00110.1.sm.mkhc, Zpz_sc01196.1.g00200.1.sm.mk, Zpz_sc01089.1.g00030.1.am.mk, Zpz_sc06471.1.g00010.1.am.mk, Zpz_sc00134.1.g00110.1.am.mkhc, Zpz_sc01955.1.g00040.1.sm.mk, Zpz_sc00012.1.g00630.1.am.mk, Zpz_sc00236.1.g00290.1.am.mk, Zpz_sc00820.1.g00040.1.sm.mkhc, Zpz_sc01968.1.g00060.1.am.mkhc, Zpz_sc00588.1.g00380.1.am.mk, Zpz_sc00526.1.g00290.1.sm.mk, Zpz_sc00092.1.g00480.1.am.mk,
Zpz_sc00010.1.g00010.1.am.mk, Zpz_sc00141.1.g00380.1.am.mk, Zpz_sc01889.1.g00010.1.am.mk, Zpz_sc00438.1.g00160.1.sm.mkhc, Zpz_sc03508.1.g00030.1.sm.mkhc, Zpz_sc00057.1.g00060.1.sm.mk, Zpz_sc01633.1.g00030.1.am.mk, Zpz_sc00721.1.g00090.1.am.mk, Zpz_sc00734.1.g00110.1.am.mk, Zpz_sc03897.1.g00100.1.sm.mk, Zpz_sc01918.1.g00030.1.sm.mkhc, Zpz_sc00002.1.g01770.1.am.mkhc, Zpz_sc01086.1.g00030.1.am.mk, Zpz_sc00707.1.g00240.1.am.mk, Zpz_sc04928.1.g00010.1.am.mk, Zpz_sc00229.1.g00130.1.am.mk, Zpz_sc03202.1.g00070.1.am.mk, Zpz_sc00890.1.g00110.1.sm.mk, Zpz_sc00604.1.g00120.1.am.mk, Zpz_sc00995.1.g00020.1.am.mk, Zpz_sc02171.1.g00040.1.am.mk, Zpz_sc01888.1.g00090.1.sm.mkhc, Zpz_sc00377.1.g00260.1.sm.mk, Zpz_sc00080.1.g00240.1.am.mk, Zpz_sc02794.1.g00020.1.sm.mkhc,
Zpz_sc02288.1.g00010.1.am.mk, Zpz_sc00110.1.g00200.1.am.mkhc, Zpz_sc01063.1.g00030.1.am.mk, Zpz_sc00979.1.g00020.1.am.mk, Zpz_sc00260.1.g00230.1.am.mk, Zpz_sc01679.1.g00100.1.am.mkhc, Zpz_sc02992.1.g00040.1.am.mk, Zpz_sc01169.1.g00050.1.am.mk, Zpz_sc04235.1.g00020.1.am.mk, Zpz_sc02309.1.g00020.1.am.mk, Zpz_sc04945.1.g00020.1.am.mk, Zpz_sc00900.1.g00230.1.am.mk, Zpz_sc02560.1.g00070.1.sm.mk, Zpz_sc00170.1.g00150.1.am.mk, Zpz_sc00773.1.g00160.1.sm.mk, Zpz_sc03050.1.g00010.1.sm.mkhc, Zpz_sc00060.1.g00730.1.es.mkhc, Zpz_sc00075.1.g00190.1.am.mk, Zpz_sc03056.1.g00090.1.sm.mk, Zpz_sc00492.1.g00120.1.am.mk, Zpz_sc00831.1.g00150.1.sm.mk, Zpz_sc02204.1.g00010.1.am.mk, Zpz_sc01637.1.g00170.1.sm.mkhc, Zpz_sc00289.1.g00330.1.sm.mk, Zpz_sc00306.1.g00160.1.sm.mk,
Zpz_sc00165.1.g00470.1.sm.mkhc, Zpz_sc00209.1.g00480.1.am.mk, Zpz_sc01013.1.g00100.1.am.mk, Zpz_sc02835.1.g00030.1.sm.mkhc, Zpz_sc00744.1.g00110.1.am.mk, Zpz_sc00054.1.g00050.1.sm.mk, Zpz_sc00142.1.g00690.1.sm.mkhc, Zpz_sc01345.1.g00070.1.sm.mk, Zpz_sc01192.1.g00100.1.am.mk, Zpz_sc03043.1.g00010.1.am.mk, Zpz_sc00467.1.g00070.1.am.mk, Zpz_sc02351.1.g00050.1.am.mk, Zpz_sc03802.1.g00030.1.am.mk, Zpz_sc00263.1.g00410.1.sm.mkhc, Zpz_sc03383.1.g00020.1.sm.mk, Zpz_sc00181.1.g00630.1.am.mk, Zpz_sc00022.1.g00660.1.am.mkhc, Zpz_sc01150.1.g00190.1.am.mk, Zpz_sc01826.1.g00060.1.sm.mkhc, Zpz_sc00097.1.g00430.1.sm.mk, Zpz_sc01294.1.g00170.1.sm.mk, Zpz_sc00111.1.g00090.1.sm.mk, Zpz_sc00109.1.g00650.1.am.mkhc, Zpz_sc00443.1.g00160.1.sm.mkhc, Zpz_sc00797.1.g00120.1.sm.mk,
Zpz_sc00648.1.g00140.1.am.mk, Zpz_sc01111.1.g00030.1.am.mk, Zpz_sc00019.1.g00260.1.am.mk, Zpz_sc00354.1.g00030.1.sm.mkhc, Zpz_sc00440.1.g00040.1.sm.mk, Zpz_sc01118.1.g00010.1.am.mk, Zpz_sc00089.1.g00260.1.am.mk, Zpz_sc03332.1.g00010.1.am.mk, Zpz_sc00298.1.g00450.1.sm.mk, Zpz_sc02625.1.g00030.1.am.mk, Zpz_sc02352.1.g00050.1.am.mk, Zpz_sc00146.1.g00310.1.am.mk, Zpz_sc01189.1.g00080.1.sm.mkhc, Zpz_sc01470.1.g00050.1.sm.mk, Zpz_sc00911.1.g00100.1.sm.mkhc, Zpz_sc03492.1.g00040.1.am.mkhc, Zpz_sc00342.1.g00010.1.am.mk, Zpz_sc00007.1.g01620.1.am.mk, Zpz_sc00103.1.g00120.1.am.mkhc, Zpz_sc02302.1.g00060.1.sm.mkhc, Zpz_sc01623.1.g00050.1.sm.mkhc, Zpz_sc00310.1.g00220.1.am.mkhc, Zpz_sc01476.1.g00030.1.sm.mkhc, Zpz_sc00049.1.g00310.1.sm.mkhc, Zpz_sc00151.1.g00260.1.am.mk,
Zpz_sc00064.1.g00320.1.am.mk, Zpz_sc02716.1.g00050.1.am.mk, Zpz_sc01832.1.g00040.1.sm.mk, Zpz_sc01844.1.g00020.1.am.mk, Zpz_sc02420.1.g00040.1.am.mk, Zpz_sc00455.1.g00070.1.am.mk, Zpz_sc02142.1.g00040.1.am.mk, Zpz_sc06342.1.g00010.1.am.mk, Zpz_sc04862.1.g00040.1.am.mk, Zpz_sc01976.1.g00010.1.sm.mk, Zpz_sc00017.1.g01100.1.am.mk, Zpz_sc00004.1.g00140.1.sm.mkhc, Zpz_sc03615.1.g00010.1.am.mk, Zpz_sc03303.1.g00030.1.am.mk, Zpz_sc04909.1.g00020.1.sm.mk, Zpz_sc02052.1.g00050.1.am.mkhc, Zpz_sc00260.1.g00110.1.sm.mkhc, Zpz_sc01992.1.g00070.1.am.mk, Zpz_sc00845.1.g00040.1.sm.mk, Zpz_sc00174.1.g00430.1.am.mk, Zpz_sc04457.1.g00010.1.sm.mk, Zpz_sc01277.1.g00070.1.am.mkhc, Zpz_sc05177.1.g00020.1.sm.mk, Zpz_sc00278.1.g00040.1.sm.mkhc, Zpz_sc00036.1.g00830.1.sm.mkhc,
Zpz_sc02077.1.g00130.1.sm.mkhc, Zpz_sc00025.1.g00400.1.sm.mk, Zpz_sc00688.1.g00060.1.am.mk, Zpz_sc05268.1.g00020.1.am.mkhc, Zpz_sc01154.1.g00040.1.sm.mkhc, Zpz_sc00587.1.g00200.1.am.mk, Zpz_sc06020.1.g00010.1.am.mkhc, Zpz_sc00482.1.g00090.1.sm.mk, Zpz_sc01249.1.g00090.1.sm.mk, Zpz_sc02674.1.g00020.1.sm.mk, Zpz_sc00175.1.g00410.1.sm.mk, Zpz_sc02285.1.g00090.1.am.mk, Zpz_sc00891.1.g00150.1.am.mk, Zpz_sc03061.1.g00070.1.sm.mk, Zpz_sc00858.1.g00190.1.am.mk, Zpz_sc00934.1.g00070.1.am.mk, Zpz_sc00140.1.g00140.1.sm.mkhc, Zpz_sc01368.1.g00120.1.sm.mk, Zpz_sc00948.1.g00120.1.am.mk, Zpz_sc00090.1.g00470.1.sm.mkhc, Zpz_sc00688.1.g00040.1.am.mk, Zpz_sc03202.1.g00080.1.sm.mk, Zpz_sc00011.1.g00460.1.am.mk, Zpz_sc00638.1.g00120.1.sm.mkhc, Zpz_sc01110.1.g00110.1.sm.mkhc,
Zpz_sc03451.1.g00020.1.am.mk, Zpz_sc04281.1.g00010.1.am.mk, Zpz_sc00155.1.g00020.1.am.mkhc, Zpz_sc02672.1.g00050.1.sm.mk, Zpz_sc00015.1.g00520.1.am.mk, Zpz_sc01421.1.g00060.1.am.mkhc, Zpz_sc00266.1.g00110.1.am.mk, Zpz_sc00086.1.g00400.1.sm.mk, Zpz_sc01125.1.g00080.1.sm.mkhc, Zpz_sc01599.1.g00020.1.sm.mk, Zpz_sc00236.1.g00520.1.am.mk, Zpz_sc00007.1.g00830.1.am.mkhc, Zpz_sc00371.1.g00130.1.sm.mkhc, Zpz_sc00058.1.g00540.1.sm.mkhc, Zpz_sc02968.1.g00020.1.sm.mkhc, Zpz_sc00452.1.g00240.1.am.mk, Zpz_sc00058.1.g00420.1.sm.mk, Zpz_sc01626.1.g00030.1.sm.mk, Zpz_sc00891.1.g00180.1.sm.mk, Zpz_sc01374.1.g00090.1.am.mk, Zpz_sc00157.1.g00490.1.am.mk, Zpz_sc01377.1.g00020.1.am.mk, Zpz_sc00016.1.g01090.1.sm.mk, Zpz_sc03090.1.g00010.1.am.mk, Zpz_sc01925.1.g00150.1.sm.mk,
Zpz_sc07580.1.g00010.1.sm.mk, Zpz_sc03026.1.g00040.1.sm.mkhc, Zpz_sc02748.1.g00040.1.sm.mk, Zpz_sc00045.1.g00190.1.am.mk, Zpz_sc00003.1.g01580.1.am.mk, Zpz_sc00351.1.g00060.1.am.mk, Zpz_sc00508.1.g00020.1.sm.mk, Zpz_sc00001.1.g03400.1.am.mk, Zpz_sc00556.1.g00060.1.sm.mk, Zpz_sc00080.1.g00390.1.sm.mk, Zpz_sc01136.1.g00010.1.sm.mkhc, Zpz_sc02777.1.g00010.1.am.mkhc, Zpz_sc02344.1.g00050.1.am.mk, Zpz_sc00188.1.g00120.1.am.mk, Zpz_sc00106.1.g00250.1.sm.mk, Zpz_sc01003.1.g00050.1.am.mk, Zpz_sc01062.1.g00020.1.am.mk, Zpz_sc01151.1.g00030.1.am.mk, Zpz_sc02635.1.g00030.1.am.mk, Zpz_sc00031.1.g00840.1.am.mk, Zpz_sc01581.1.g00220.1.am.mkhc, Zpz_sc01292.1.g00030.1.sm.mk, Zpz_sc00011.1.g00380.1.sm.mk, Zpz_sc00008.1.g00930.1.am.mk, Zpz_sc00839.1.g00140.1.am.mk,
Zpz_sc00001.1.g00410.1.am.mkhc, Zpz_sc02953.1.g00020.1.es.mkhc, Zpz_sc04427.1.g00040.1.am.mk, Zpz_sc00754.1.g00050.1.am.mk, Zpz_sc00376.1.g00070.1.sm.mk, Zpz_sc01609.1.g00040.1.am.mk, Zpz_sc01255.1.g00120.1.am.mk, Zpz_sc00069.1.g00210.1.am.mk, Zpz_sc00552.1.g00050.1.am.mk, Zpz_sc00512.1.g00220.1.am.mk, Zpz_sc01453.1.g00040.1.sm.mkhc, Zpz_sc01269.1.g00170.1.am.mkhc, Zpz_sc03573.1.g00070.1.sm.mkhc, Zpz_sc04971.1.g00010.1.sm.mkhc, Zpz_sc01104.1.g00040.1.am.mk, Zpz_sc02454.1.g00100.1.am.mk, Zpz_sc03384.1.g00060.1.sm.mk, Zpz_sc00234.1.g00180.1.am.mk, Zpz_sc00437.1.g00050.1.sm.mkhc, Zpz_sc00009.1.g00270.1.am.mk, Zpz_sc00499.1.g00090.1.sm.mkhc, Zpz_sc00588.1.g00260.1.sm.mk, Zpz_sc00027.1.g00370.1.sm.mk, Zpz_sc02801.1.g00020.1.sm.mkhc, Zpz_sc01126.1.g00160.1.sm.mkhc,
Zpz_sc00278.1.g00390.1.sm.mkhc, Zpz_sc02456.1.g00090.1.am.mkhc, Zpz_sc00403.1.g00130.1.am.mk, Zpz_sc02253.1.g00090.1.am.mk, Zpz_sc00171.1.g00390.1.am.mk, Zpz_sc00771.1.g00040.1.am.mk, Zpz_sc00455.1.g00060.1.am.mk, Zpz_sc01348.1.g00060.1.sm.mk, Zpz_sc03373.1.g00090.1.am.mk, Zpz_sc01445.1.g00210.1.am.mk, Zpz_sc00026.1.g00190.1.sm.mk, Zpz_sc00073.1.g00370.1.sm.mkhc, Zpz_sc00223.1.g00360.1.sm.mkhc, Zpz_sc01536.1.g00080.1.sm.mkhc, Zpz_sc01058.1.g00140.1.sm.mkhc, Zpz_sc00312.1.g00270.1.sm.mkhc, Zpz_sc00438.1.g00180.1.am.mk, Zpz_sc00517.1.g00280.1.sm.mkhc, Zpz_sc01312.1.g00010.1.am.mk, Zpz_sc01676.1.g00020.1.sm.mk, Zpz_sc03699.1.g00070.1.am.mkhc, Zpz_sc00047.1.g00040.1.sm.mk, Zpz_sc05185.1.g00010.1.sm.mk, Zpz_sc00036.1.g00810.1.sm.mkhc, Zpz_sc00174.1.g00080.1.sm.mk,
Zpz_sc01356.1.g00030.1.am.mk, Zpz_sc00384.1.g00020.1.am.mk, Zpz_sc00271.1.g00110.1.sm.mk, Zpz_sc00437.1.g00060.1.sm.mk, Zpz_sc00263.1.g00390.1.am.mkhc, Zpz_sc00426.1.g00180.1.am.mk, Zpz_sc02048.1.g00020.1.am.mk, Zpz_sc00263.1.g00470.1.sm.mk, Zpz_sc03844.1.g00020.1.sm.mk, Zpz_sc05182.1.g00010.1.sm.mk, Zpz_sc00740.1.g00070.1.sm.mkhc, Zpz_sc00060.1.g00650.1.sm.mk, Zpz_sc01886.1.g00100.1.sm.mk, Zpz_sc01252.1.g00060.1.am.mkhc, Zpz_sc00102.1.g00110.1.am.mk, Zpz_sc01803.1.g00080.1.am.mk, Zpz_sc00026.1.g01200.1.sm.mkhc, Zpz_sc00458.1.g00160.1.sm.mkhc, Zpz_sc03897.1.g00060.1.sm.mk, Zpz_sc00279.1.g00480.1.sm.mkhc, Zpz_sc00782.1.g00100.1.sm.mk, Zpz_sc02585.1.g00020.1.am.mk, Zpz_sc00235.1.g00280.1.sm.mk, Zpz_sc01721.1.g00110.1.sm.mkhc, Zpz_sc02578.1.g00010.1.sm.mkhc,
Zpz_sc01539.1.g00130.1.sm.mk, Zpz_sc00876.1.g00190.1.am.mk, Zpz_sc01024.1.g00070.1.am.mk, Zpz_sc00084.1.g00380.1.am.mk, Zpz_sc00735.1.g00200.1.am.mk, Zpz_sc02197.1.g00090.1.am.mkhc, Zpz_sc00084.1.g00350.1.am.mkhc, Zpz_sc02651.1.g00010.1.am.mk, Zpz_sc00691.1.g00020.1.am.mk, Zpz_sc00790.1.g00080.1.am.mkhc, Zpz_sc03910.1.g00020.1.am.mk, Zpz_sc00241.1.g00410.1.am.mk, Zpz_sc00234.1.g00470.1.sm.mkhc, Zpz_sc03361.1.g00090.1.am.mk, Zpz_sc06278.1.g00020.1.am.mk, Zpz_sc02544.1.g00010.1.am.mk, Zpz_sc00220.1.g00290.1.am.mk, Zpz_sc02099.1.g00010.1.am.mk, Zpz_sc01192.1.g00120.1.sm.mk, Zpz_sc05186.1.g00010.1.am.mk, Zpz_sc03574.1.g00040.1.am.mk, Zpz_sc00124.1.g00670.1.sm.mkhc, Zpz_sc00724.1.g00110.1.am.mk, Zpz_sc00051.1.g00220.1.am.mk, Zpz_sc00002.1.g00970.1.sm.mk,
Zpz_sc02485.1.g00010.1.sm.mkhc, Zpz_sc01607.1.g00140.1.sm.mkhc, Zpz_sc00088.1.g00230.1.sm.mkhc, Zpz_sc00699.1.g00260.1.am.mkhc, Zpz_sc04311.1.g00080.1.sm.mkhc, Zpz_sc05592.1.g00020.1.sm.mkhc, Zpz_sc00278.1.g00320.1.sm.mkhc, Zpz_sc00534.1.g00010.1.am.mkhc, Zpz_sc00715.1.g00050.1.am.mk, Zpz_sc03829.1.g00020.1.am.mk, Zpz_sc02508.1.g00050.1.sm.mkhc, Zpz_sc00514.1.g00160.1.sm.mk, Zpz_sc03700.1.g00030.1.am.mk, Zpz_sc01954.1.g00090.1.sm.mkhc, Zpz_sc00899.1.g00060.1.am.mk, Zpz_sc01569.1.g00010.1.am.mk, Zpz_sc02865.1.g00110.1.am.mk, Zpz_sc01299.1.g00170.1.sm.mk, Zpz_sc02928.1.g00030.1.am.mk, Zpz_sc00732.1.g00130.1.sm.mk, Zpz_sc00258.1.g00490.1.sm.mk, Zpz_sc00168.1.g00520.1.sm.mkhc, Zpz_sc00269.1.g00090.1.am.mk, Zpz_sc00385.1.g00530.1.sm.mk, Zpz_sc01058.1.g00020.1.am.mk,
Zpz_sc00690.1.g00220.1.sm.mk, Zpz_sc00223.1.g00090.1.am.mk, Zpz_sc03534.1.g00040.1.sm.mk, Zpz_sc00479.1.g00050.1.am.mk, Zpz_sc02168.1.g00010.1.am.mk, Zpz_sc02368.1.g00130.1.am.mk, Zpz_sc02280.1.g00020.1.am.mk, Zpz_sc00717.1.g00040.1.am.mkhc, Zpz_sc00007.1.g01050.1.am.mk, Zpz_sc02969.1.g00040.1.am.mk, Zpz_sc00468.1.g00050.1.am.mkhc, Zpz_sc00668.1.g00160.1.sm.mk, Zpz_sc05255.1.g00020.1.sm.mk, Zpz_sc02471.1.g00070.1.am.mk, Zpz_sc00042.1.g00250.1.am.mk, Zpz_sc00836.1.g00090.1.am.mkhc, Zpz_sc00119.1.g00220.1.am.mk, Zpz_sc02215.1.g00020.1.sm.mkhc, Zpz_sc00316.1.g00090.1.am.mk, Zpz_sc00483.1.g00340.1.sm.mkhc, Zpz_sc05591.1.g00010.1.am.mk, Zpz_sc00727.1.g00150.1.sm.mk, Zpz_sc03682.1.g00040.1.am.mk, Zpz_sc00563.1.g00250.1.am.mk, Zpz_sc00530.1.g00260.1.sm.mk,
Zpz_sc03279.1.g00100.1.am.mk, Zpz_sc01028.1.g00100.1.sm.mkhc, Zpz_sc00581.1.g00090.1.am.mk, Zpz_sc00332.1.g00040.1.am.mk, Zpz_sc01488.1.g00150.1.sm.mkhc, Zpz_sc00116.1.g00070.1.sm.mk, Zpz_sc01222.1.g00140.1.am.mkhc, Zpz_sc01637.1.g00060.1.sm.mkhc, Zpz_sc00150.1.g00250.1.am.mk, Zpz_sc04996.1.g00040.1.am.mk, Zpz_sc01808.1.g00080.1.am.mk, Zpz_sc00218.1.g00170.1.am.mk, Zpz_sc02321.1.g00060.1.am.mk, Zpz_sc03374.1.g00030.1.am.mk, Zpz_sc01141.1.g00150.1.am.mk, Zpz_sc02656.1.g00080.1.sm.mk, Zpz_sc02987.1.g00060.1.sm.mk, Zpz_sc00569.1.g00110.1.am.mk, Zpz_sc00014.1.g00300.1.am.mk, Zpz_sc00053.1.g00020.1.sm.mk, Zpz_sc01271.1.g00040.1.am.mk, Zpz_sc02467.1.g00010.1.sm.mkhc, Zpz_sc00526.1.g00270.1.sm.mk, Zpz_sc00024.1.g00690.1.am.mk, Zpz_sc02190.1.g00020.1.am.mk,
Zpz_sc00595.1.g00010.1.sm.mk, Zpz_sc00787.1.g00160.1.sm.mkhc, Zpz_sc00309.1.g00190.1.am.mk, Zpz_sc02362.1.g00110.1.am.mk, Zpz_sc01621.1.g00140.1.am.mk, Zpz_sc00927.1.g00220.1.am.mk, Zpz_sc02487.1.g00050.1.am.mk, Zpz_sc01205.1.g00180.1.am.mkhc, Zpz_sc01075.1.g00080.1.sm.mkhc, Zpz_sc03152.1.g00030.1.am.mk, Zpz_sc02398.1.g00060.1.sm.mk, Zpz_sc00083.1.g00340.1.am.mk, Zpz_sc03394.1.g00030.1.am.mk, Zpz_sc00077.1.g00180.1.sm.mkhc, Zpz_sc00585.1.g00090.1.am.mk, Zpz_sc02825.1.g00030.1.sm.mkhc, Zpz_sc01522.1.g00040.1.am.mk, Zpz_sc00904.1.g00060.1.am.mk, Zpz_sc00949.1.g00010.1.am.mk, Zpz_sc01093.1.g00010.1.am.mk, Zpz_sc00030.1.g00190.1.am.mk, Zpz_sc02317.1.g00110.1.am.mk, Zpz_sc00360.1.g00360.1.sm.mk, Zpz_sc00313.1.g00160.1.sm.mkhc, Zpz_sc00319.1.g00010.1.am.mk,
Zpz_sc03355.1.g00050.1.am.mk, Zpz_sc01804.1.g00040.1.sm.mkhc, Zpz_sc00960.1.g00140.1.sm.mk, Zpz_sc01862.1.g00160.1.am.mk, Zpz_sc00549.1.g00200.1.am.mk, Zpz_sc01331.1.g00070.1.am.mk, Zpz_sc01515.1.g00090.1.am.mk, Zpz_sc00351.1.g00350.1.sm.mkhc, Zpz_sc00935.1.g00150.1.am.mk, Zpz_sc01025.1.g00070.1.am.mk, Zpz_sc00221.1.g00250.1.sm.mk, Zpz_sc00549.1.g00210.1.am.mk, Zpz_sc00132.1.g00240.1.am.mk, Zpz_sc01389.1.g00050.1.am.mkhc, Zpz_sc01468.1.g00070.1.am.mk, Zpz_sc00028.1.g00140.1.sm.mk, Zpz_sc04577.1.g00040.1.am.mk, Zpz_sc03308.1.g00020.1.am.mk, Zpz_sc06279.1.g00030.1.am.mk, Zpz_sc00208.1.g00450.1.am.mk, Zpz_sc01225.1.g00110.1.am.mk, Zpz_sc04111.1.g00010.1.am.mkhc, Zpz_sc00284.1.g00260.1.am.mk, Zpz_sc02593.1.g00090.1.am.mk, Zpz_sc00726.1.g00100.1.sm.mkhc,
Zpz_sc00188.1.g00270.1.am.mk, Zpz_sc00236.1.g00150.1.am.mk, Zpz_sc00708.1.g00040.1.am.mk, Zpz_sc02257.1.g00040.1.sm.mk, Zpz_sc01027.1.g00120.1.sm.mkhc, Zpz_sc04032.1.g00040.1.sm.mkhc, Zpz_sc02007.1.g00080.1.am.mk, Zpz_sc00144.1.g00130.1.am.mk, Zpz_sc00843.1.g00010.1.sm.mk, Zpz_sc01231.1.g00060.1.sm.mk, Zpz_sc01215.1.g00060.1.sm.mk, Zpz_sc02887.1.g00080.1.am.mk, Zpz_sc00579.1.g00060.1.am.mk, Zpz_sc01025.1.g00100.1.am.mk, Zpz_sc00337.1.g00090.1.am.mkhc, Zpz_sc01207.1.g00150.1.am.mk, Zpz_sc00298.1.g00060.1.sm.mk, Zpz_sc00013.1.g01260.1.am.mk, Zpz_sc01226.1.g00050.1.am.mk, Zpz_sc00086.1.g00340.1.am.mk, Zpz_sc01128.1.g00290.1.am.mk, Zpz_sc01044.1.g00120.1.am.mk, Zpz_sc00240.1.g00300.1.am.mk, Zpz_sc00607.1.g00040.1.sm.mk, Zpz_sc00880.1.g00130.1.sm.mkhc,
Zpz_sc00393.1.g00270.1.am.mk, Zpz_sc00554.1.g00060.1.am.mk, Zpz_sc01201.1.g00220.1.am.mk, Zpz_sc01034.1.g00030.1.sm.mk, Zpz_sc01943.1.g00020.1.am.mk, Zpz_sc00847.1.g00020.1.am.mkhc, Zpz_sc00892.1.g00230.1.sm.mk, Zpz_sc01332.1.g00090.1.am.mk, Zpz_sc01149.1.g00150.1.sm.mk, Zpz_sc01441.1.g00110.1.am.mkhc, Zpz_sc02451.1.g00110.1.am.mk, Zpz_sc00070.1.g00030.1.am.mk, Zpz_sc00633.1.g00230.1.sm.mk, Zpz_sc00242.1.g00230.1.am.mk, Zpz_sc00452.1.g00340.1.am.mk, Zpz_sc02602.1.g00040.1.sm.mkhc, Zpz_sc01926.1.g00090.1.sm.mkhc, Zpz_sc00209.1.g00270.1.sm.mk, Zpz_sc00429.1.g00310.1.sm.mk, Zpz_sc01891.1.g00050.1.am.mk, Zpz_sc00884.1.g00080.1.sm.mkhc, Zpz_sc01185.1.g00250.1.sm.mk, Zpz_sc03162.1.g00020.1.sm.mk, Zpz_sc00431.1.g00110.1.am.mk, Zpz_sc03499.1.g00010.1.am.mk,
Zpz_sc03634.1.g00020.1.sm.mk, Zpz_sc00259.1.g00540.1.sm.mk, Zpz_sc04804.1.g00020.1.am.mk, Zpz_sc00140.1.g00580.1.sm.mkhc, Zpz_sc00339.1.g00140.1.sm.mkhc, Zpz_sc00346.1.g00500.1.am.mk, Zpz_sc04585.1.g00020.1.am.mk, Zpz_sc00177.1.g00010.1.am.mk, Zpz_sc02765.1.g00030.1.sm.mkhc, Zpz_sc01458.1.g00080.1.am.mk, Zpz_sc01231.1.g00100.1.am.mk, Zpz_sc03070.1.g00070.1.sm.mkhc, Zpz_sc00018.1.g00010.1.am.mk, Zpz_sc00361.1.g00130.1.sm.mkhc, Zpz_sc00140.1.g00470.1.sm.mkhc, Zpz_sc00064.1.g00220.1.am.mk, Zpz_sc00127.1.g00580.1.sm.mkhc, Zpz_sc00403.1.g00380.1.am.mkhc, Zpz_sc00283.1.g00130.1.am.mk, Zpz_sc00510.1.g00050.1.am.mk, Zpz_sc02133.1.g00010.1.am.mk, Zpz_sc08523.1.g00010.1.sm.mk, Zpz_sc01619.1.g00130.1.sm.mkhc, Zpz_sc00199.1.g00030.1.sm.mk, Zpz_sc00227.1.g00290.1.am.mk,
Zpz_sc02954.1.g00070.1.am.mk, Zpz_sc01816.1.g00020.1.am.mk, Zpz_sc00134.1.g00720.1.es.mkhc, Zpz_sc00004.1.g00150.1.am.mk, Zpz_sc00322.1.g00340.1.am.mk, Zpz_sc00024.1.g00140.1.am.mk, Zpz_sc00145.1.g00140.1.am.mk, Zpz_sc00103.1.g00650.1.am.mkhc, Zpz_sc01885.1.g00020.1.sm.mkhc, Zpz_sc01246.1.g00040.1.am.mk, Zpz_sc03001.1.g00020.1.sm.mkhc, Zpz_sc00532.1.g00200.1.sm.mkhc, Zpz_sc00073.1.g00080.1.am.mk, Zpz_sc01098.1.g00090.1.sm.mkhc, Zpz_sc00158.1.g00100.1.am.mk, Zpz_sc01330.1.g00180.1.am.mk, Zpz_sc00703.1.g00240.1.am.mk, Zpz_sc00046.1.g00430.1.sm.mkhc, Zpz_sc00384.1.g00090.1.sm.mkhc, Zpz_sc00011.1.g00920.1.am.mk, Zpz_sc02112.1.g00070.1.am.mk, Zpz_sc03865.1.g00050.1.sm.mk, Zpz_sc00127.1.g00400.1.sm.mk, Zpz_sc00055.1.g00580.1.am.mk, Zpz_sc02119.1.g00020.1.sm.mkhc,
Zpz_sc01028.1.g00140.1.am.mk, Zpz_sc01368.1.g00070.1.am.mk, Zpz_sc00471.1.g00300.1.sm.mkhc, Zpz_sc00635.1.g00030.1.am.mk, Zpz_sc01197.1.g00020.1.am.mk, Zpz_sc01845.1.g00060.1.sm.mkhc, Zpz_sc00479.1.g00140.1.sm.mk, Zpz_sc00466.1.g00300.1.am.mk, Zpz_sc01784.1.g00120.1.sm.mkhc, Zpz_sc01694.1.g00230.1.am.mk, Zpz_sc00833.1.g00110.1.am.mk, Zpz_sc00371.1.g00190.1.sm.mk, Zpz_sc01869.1.g00030.1.sm.mkhc, Zpz_sc03834.1.g00020.1.sm.mkhc, Zpz_sc01581.1.g00160.1.sm.mkhc, Zpz_sc02732.1.g00070.1.am.mk, Zpz_sc03136.1.g00090.1.am.mk, Zpz_sc03637.1.g00040.1.sm.mkhc, Zpz_sc00033.1.g00880.1.am.mk, Zpz_sc00045.1.g00180.1.sm.mk, Zpz_sc03217.1.g00060.1.am.mk, Zpz_sc01919.1.g00020.1.sm.mk, Zpz_sc00488.1.g00070.1.sm.mkhc, Zpz_sc00079.1.g00260.1.am.mk, Zpz_sc00338.1.g00220.1.am.mkhc,
Zpz_sc00123.1.g00180.1.am.mk, Zpz_sc00011.1.g00860.1.sm.mkhc, Zpz_sc00685.1.g00120.1.am.mk, Zpz_sc00480.1.g00310.1.am.mk, Zpz_sc02512.1.g00070.1.am.mk, Zpz_sc00200.1.g00340.1.am.mk, Zpz_sc04719.1.g00020.1.am.mk, Zpz_sc01357.1.g00060.1.am.mk, Zpz_sc01549.1.g00010.1.sm.mk, Zpz_sc03249.1.g00070.1.sm.mk, Zpz_sc05751.1.g00010.1.am.mk, Zpz_sc00109.1.g00680.1.am.mk, Zpz_sc02447.1.g00020.1.am.mk, Zpz_sc02498.1.g00080.1.am.mk, Zpz_sc03421.1.g00020.1.sm.mkhc, Zpz_sc01852.1.g00060.1.sm.mk, Zpz_sc04210.1.g00020.1.sm.mkhc, Zpz_sc00692.1.g00090.1.sm.mk, Zpz_sc01072.1.g00190.1.am.mk, Zpz_sc00400.1.g00140.1.sm.mk, Zpz_sc03093.1.g00010.1.am.mkhc, Zpz_sc01448.1.g00100.1.am.mk, Zpz_sc00031.1.g00480.1.sm.mkhc, Zpz_sc00546.1.g00140.1.am.mk, Zpz_sc01713.1.g00010.1.am.mk,
Zpz_sc02456.1.g00070.1.am.mk, Zpz_sc00806.1.g00080.1.sm.mk, Zpz_sc00271.1.g00160.1.sm.mkhc, Zpz_sc00756.1.g00040.1.am.mk, Zpz_sc01505.1.g00030.1.am.mk, Zpz_sc01669.1.g00040.1.am.mk, Zpz_sc03093.1.g00070.1.am.mk, Zpz_sc03796.1.g00020.1.am.mk, Zpz_sc00591.1.g00070.1.am.mk, Zpz_sc03073.1.g00040.1.sm.mk, Zpz_sc00084.1.g00660.1.am.mkhc, Zpz_sc00205.1.g00140.1.am.mk, Zpz_sc01120.1.g00020.1.sm.mk, Zpz_sc01217.1.g00050.1.am.mk, Zpz_sc01567.1.g00040.1.sm.mk, Zpz_sc02016.1.g00220.1.am.mk, Zpz_sc01524.1.g00020.1.sm.mkhc, Zpz_sc00262.1.g00020.1.sm.mk, Zpz_sc02112.1.g00080.1.am.mkhc, Zpz_sc03505.1.g00020.1.am.mk, Zpz_sc04109.1.g00030.1.am.mk, Zpz_sc00216.1.g00110.1.am.mk, Zpz_sc01046.1.g00060.1.sm.mkhc, Zpz_sc00332.1.g00070.1.am.mk, Zpz_sc00146.1.g00040.1.am.mk,
Zpz_sc00039.1.g00490.1.am.mk, Zpz_sc00472.1.g00120.1.am.mk, Zpz_sc01226.1.g00150.1.am.mk, Zpz_sc07534.1.g00020.1.sm.mk, Zpz_sc00023.1.g00030.1.sm.mk, Zpz_sc01024.1.g00060.1.sm.mkhc, Zpz_sc00093.1.g00150.1.am.mk, Zpz_sc00149.1.g00630.1.sm.mkhc, Zpz_sc02734.1.g00020.1.sm.mk, Zpz_sc00077.1.g00230.1.am.mk, Zpz_sc00015.1.g00990.1.sm.mk, Zpz_sc01375.1.g00030.1.sm.mkhc, Zpz_sc00037.1.g00280.1.sm.mkhc, Zpz_sc00668.1.g00150.1.sm.mkhc, Zpz_sc00596.1.g00300.1.am.mk, Zpz_sc00242.1.g00380.1.sm.mkhc, Zpz_sc00816.1.g00060.1.am.mk, Zpz_sc03250.1.g00040.1.am.mk, Zpz_sc02118.1.g00060.1.sm.mkhc, Zpz_sc00055.1.g00600.1.sm.mk, Zpz_sc08418.1.g00020.1.sm.mk, Zpz_sc00094.1.g00160.1.sm.mkhc, Zpz_sc02342.1.g00010.1.sm.mkhc, Zpz_sc02780.1.g00070.1.am.mkhc, Zpz_sc02676.1.g00100.1.sm.mk,
Zpz_sc00095.1.g00020.1.sm.mkhc, Zpz_sc00460.1.g00210.1.sm.mkhc, Zpz_sc00475.1.g00330.1.sm.mk, Zpz_sc00110.1.g00230.1.am.mk, Zpz_sc01235.1.g00030.1.am.mk, Zpz_sc00103.1.g00280.1.sm.mk, Zpz_sc00017.1.g01110.1.sm.mkhc, Zpz_sc00064.1.g00090.1.am.mkhc, Zpz_sc00088.1.g00830.1.sm.mk, Zpz_sc01220.1.g00080.1.am.mk, Zpz_sc03055.1.g00070.1.sm.mkhc, Zpz_sc07094.1.g00010.1.am.mk, Zpz_sc00229.1.g00100.1.sm.mk, Zpz_sc00083.1.g00330.1.am.mk, Zpz_sc01304.1.g00110.1.am.mk, Zpz_sc00845.1.g00280.1.am.mk, Zpz_sc01252.1.g00070.1.sm.mkhc, Zpz_sc05488.1.g00010.1.am.mk, Zpz_sc01610.1.g00270.1.sm.mkhc, Zpz_sc01116.1.g00060.1.am.mk, Zpz_sc00197.1.g00010.1.am.mk, Zpz_sc01160.1.g00170.1.am.mk, Zpz_sc00154.1.g00240.1.am.mk, Zpz_sc00243.1.g00420.1.sm.mk, Zpz_sc05279.1.g00030.1.am.mk,
Zpz_sc00915.1.g00060.1.am.mk, Zpz_sc01543.1.g00130.1.am.mk, Zpz_sc01138.1.g00110.1.am.mk, Zpz_sc01820.1.g00040.1.am.mk, Zpz_sc03052.1.g00010.1.sm.mk, Zpz_sc03080.1.g00020.1.am.mk, Zpz_sc01886.1.g00060.1.sm.mkhc, Zpz_sc00197.1.g00470.1.am.mk, Zpz_sc02436.1.g00020.1.sm.mk, Zpz_sc00253.1.g00420.1.am.mkhc, Zpz_sc00200.1.g00370.1.am.mk, Zpz_sc01139.1.g00010.1.am.mkhc, Zpz_sc00013.1.g01400.1.am.mk, Zpz_sc01752.1.g00150.1.am.mk, Zpz_sc01623.1.g00020.1.sm.mk, Zpz_sc00175.1.g00060.1.sm.mkhc, Zpz_sc01914.1.g00080.1.am.mk, Zpz_sc02254.1.g00070.1.sm.mk, Zpz_sc00523.1.g00210.1.sm.mk, Zpz_sc02057.1.g00010.1.sm.mkhc, Zpz_sc00358.1.g00100.1.sm.mkhc, Zpz_sc01693.1.g00010.1.am.mk, Zpz_sc05076.1.g00010.1.am.mk, Zpz_sc01339.1.g00090.1.am.mk, Zpz_sc00333.1.g00130.1.am.mk

Regulon: Zpz_sc03791.1.g00050.1.am.mk targets
